AGORA2 Tannerella sp 6 1 58FAA CT1: Pentose and glucuronate interconversions
Organism: Tannerella sp 6 1 58FAA CT1
8 reactions and 8 genes.

reaction | equation | compartment | EC | gene rule | PMID
A5PISO: arabinose-5-phosphate isomerase | D-ribulose 5-phosphate(2-) <-> D-Arabinose 5-phosphate | cytosol | 5.3.1.13 | HMPREF1033_RS09225 | -
GUI1: glucuronate isomerase (D-glucuronate) | D-glucuronate <-> D-Fructuronate | cytosol | 5.3.1.12 | HMPREF1033_RS14040 | -
MANAO: Mannonate oxidoreductase | D-Mannonate + Nicotinamide adenine dinucleotide <-> D-Fructuronate + proton + Nicotinamide adenine dinucleotide - reduced | cytosol | 1.1.1.57 | HMPREF1033_RS11820 | -
GUI2: glucuronate isomerase (D-galacturonate) | D-Galacturonate <-> D-Tagaturonate | cytosol | 5.3.1.12 | HMPREF1033_RS14040 | -
TAGURr: tagaturonate reductase | D-Altronate + Nicotinamide adenine dinucleotide <-> proton + Nicotinamide adenine dinucleotide - reduced + D-Tagaturonate | cytosol | 1.1.1.58 | HMPREF1033_RS14030 | -
MNNH: D-mannonate hydrolyase | D-Mannonate -> 2-Dehydro-3-deoxy-D-gluconate + Water | cytosol | 4.2.1.8 | HMPREF1033_RS11815 | -
DDGLK: 2-dehydro-3-deoxygluconokinase | 2-Dehydro-3-deoxy-D-gluconate + ATP -> 2-Dehydro-3-deoxy-D-gluconate 6-phosphate + ADP + proton | cytosol | 2.7.1.178, 2.7.1.45 | HMPREF1033_RS05915 or HMPREF1033_RS14045 | -
XYLI1: xylose isomerase | aldehydo-D-xylose <-> D-xylulose | cytosol | 5.3.1.5 | HMPREF1033_RS14145 | -